Clusters of the STRING functional association network
Organism: Bombyx mori

Glycosphingolipid biosynthesis - globo and isoglobo series, and Chitinase activity: H9J3V5_BOMMO, ChiR1, H9JJ17_BOMMO, H9JJJ4_BOMMO, H9JK40_BOMMO, Chi, GlcNAcase1, H9JWS4_BOMMO, GlcNAcase3, GlcNAcase2, HEXC_BOMMO
Glycosphingolipid biosynthesis - globo and isoglobo series: H9J3V5_BOMMO, H9JJ17_BOMMO, H9JK40_BOMMO, GlcNAcase1, H9JWS4_BOMMO, GlcNAcase3
beta-N-acetylglucosaminidase activity: FDL, H9IYA2_BOMMO, H9J3A9_BOMMO, H9JF91_BOMMO, H9JL25_BOMMO
Glyco_18, and Glycosyl hydrolases family 18: H9ITR8_BOMMO, H9J7P7_BOMMO, H9J8L7_BOMMO, H9J8Q7_BOMMO, Chi-h, H9JK39_BOMMO, EN03
Mixed, incl. Cuticle chitin metabolic process, and Chitin-binding domain type 2: H6WW31_BOMMO, H9IUR6_BOMMO, H9IWH7_BOMMO, H9IY05_BOMMO, H9J0C4_BOMMO, H9J0C5_BOMMO, H9J186_BOMMO, CPR3, CTL5, H9J9M0_BOMMO, H9J9M1_BOMMO, H9JAC2_BOMMO, H9JDT0_BOMMO, H9JEF4_BOMMO, H9JHJ0_BOMMO, H9JM21_BOMMO, H9JMM1_BOMMO, GMCbeta2, H9JVC6_BOMMO, H9JVC7_BOMMO
Cuticle chitin metabolic process, and Chitin-binding domain type 2: H6WW31_BOMMO, H9IUR6_BOMMO, H9IWH7_BOMMO, H9J0C4_BOMMO, H9J0C5_BOMMO, CPR3, CTL5, H9J9M0_BOMMO, H9J9M1_BOMMO, H9JDT0_BOMMO, H9JM21_BOMMO, H9JMM1_BOMMO, GMCbeta2
Chitin binding domain, and Chitin-binding domain type 2: CTL5, H9J9M0_BOMMO, H9J9M1_BOMMO, H9JDT0_BOMMO, H9JM21_BOMMO
Mixed, incl. RNA recognition motif. (a.k.a. RRM, RBD, or RNP domain), and sno(s)RNA processing: H9IS88_BOMMO, H9ISF9_BOMMO, H9JJN9_BOMMO, H9JPM1_BOMMO, H9JSJ7_BOMMO
Chitin biosynthetic process, and Positive regulation of voltage-gated potassium channel activity: H6WW31_BOMMO, H9IUR6_BOMMO, H9IWH7_BOMMO, H9J0C4_BOMMO, H9J0C5_BOMMO, H9JMM1_BOMMO
Animal haem peroxidase: Vmp90, H9ISL1_BOMMO, H9IT78_BOMMO, H9IV55_BOMMO, H9J837_BOMMO, H9J838_BOMMO, H9JAH3_BOMMO, H9JAH4_BOMMO, H9JAH5_BOMMO, H9JBZ7_BOMMO, H9JQT0_BOMMO, H9JT76_BOMMO, H9JT77_BOMMO, H9JT78_BOMMO, H9JVB9_BOMMO, H9JVC0_BOMMO, H9JYD9_BOMMO
Animal haem peroxidase: H9ISL1_BOMMO, H9IT78_BOMMO, H9JAH3_BOMMO, H9JAH4_BOMMO, H9JAH5_BOMMO, H9JBZ7_BOMMO, H9JQT0_BOMMO, H9JT77_BOMMO, H9JT78_BOMMO, H9JVC0_BOMMO
Animal haem peroxidase: H9ISL1_BOMMO, H9JAH3_BOMMO, H9JT77_BOMMO, H9JT78_BOMMO, H9JVC0_BOMMO
CD36 family, and Lysozyme activity: D2KMR3_BOMMO, H9IUN6_BOMMO, H9IVM1_BOMMO, H9J7N3_BOMMO, _Bre4, H9JEQ0_BOMMO, H9JNP9_BOMMO, H9JNR8_BOMMO, H9JNV9_BOMMO, H9JP96_BOMMO, H9JQ95_BOMMO, H9JQ96_BOMMO, H9JQ97_BOMMO, H9JRV2_BOMMO, H9JRV3_BOMMO, H9JRV5_BOMMO, H9JV73_BOMMO, H9JV74_BOMMO, SCRB12, H9JVK9_BOMMO, H9JWT7_BOMMO
CD36 family, and Lysozyme activity: D2KMR3_BOMMO, H9IVM1_BOMMO, H9J7N3_BOMMO, _Bre4, H9JEQ0_BOMMO, H9JNR8_BOMMO, H9JNV9_BOMMO, H9JP96_BOMMO, H9JRV2_BOMMO, H9JRV3_BOMMO, H9JRV5_BOMMO, H9JV73_BOMMO, H9JV74_BOMMO, SCRB12, H9JVK9_BOMMO, H9JWT7_BOMMO
Lysozyme activity, and N-terminal region of glycosyl transferase group 7: D2KMR3_BOMMO, H9J7N3_BOMMO, _Bre4, H9JEQ0_BOMMO, H9JWT7_BOMMO
CD36 family: H9IVM1_BOMMO, H9JNV9_BOMMO, H9JP96_BOMMO, H9JV74_BOMMO, H9JVK9_BOMMO
Mixed, incl. Intracellular metabolism of fatty acids regulates insulin secretion, and Molecular function activator activity: H9IUN6_BOMMO, H9JNP9_BOMMO, H9JQ95_BOMMO, H9JQ96_BOMMO, H9JQ97_BOMMO
Mostly uncharacterized, incl. Synaptic cleft, and Spondin_N: Hig, H9IXB6_BOMMO, H9IZQ5_BOMMO, H9J016_BOMMO, H9J050_BOMMO, H9J0I9_BOMMO, H9J263_BOMMO, H9J2Q3_BOMMO, H9J5M4_BOMMO, H9J5R3_BOMMO, H9J656_BOMMO, H9J672_BOMMO, H9JAV5_BOMMO, H9JCP1_BOMMO, H9JD61_BOMMO, H9JHQ5_BOMMO, H9JI00_BOMMO, H9JI01_BOMMO, H9JJD8_BOMMO, H9JJW9_BOMMO, H9JK41_BOMMO, Ptx1, H9JMV7_BOMMO, H9JNE4_BOMMO, H9JNF4_BOMMO, H9JS98_BOMMO, H9JSR2_BOMMO, H9JV47_BOMMO, H9JWN5_BOMMO
Mixed, incl. Synaptic cleft, and Calcium-dependent phospholipid binding: Hig, H9IXB6_BOMMO, H9IZQ5_BOMMO, H9J016_BOMMO, H9J050_BOMMO, H9J0I9_BOMMO, H9J263_BOMMO, H9J2Q3_BOMMO, H9J5M4_BOMMO, H9J5R3_BOMMO, H9J656_BOMMO, H9J672_BOMMO, H9JD61_BOMMO, H9JHQ5_BOMMO, H9JI00_BOMMO, H9JI01_BOMMO, H9JJD8_BOMMO, H9JJW9_BOMMO, H9JK41_BOMMO, Ptx1, H9JMV7_BOMMO, H9JS98_BOMMO, H9JWN5_BOMMO
Mostly uncharacterized, incl. Hemopexin-like repeats., and OAR motif: H9IZQ5_BOMMO, H9J016_BOMMO, H9J050_BOMMO, H9J263_BOMMO, H9J5M4_BOMMO, H9J656_BOMMO, H9J672_BOMMO, H9JD61_BOMMO, H9JK41_BOMMO, Ptx1, H9JMV7_BOMMO, H9JS98_BOMMO
Mixed, incl. Hemopexin-like repeats., and OAR motif: H9IZQ5_BOMMO, H9J016_BOMMO, H9J050_BOMMO, H9J5M4_BOMMO, Ptx1
Mixed, incl. Synaptic cleft, and Calcium-dependent phospholipid binding: Hig, H9IXB6_BOMMO, H9J0I9_BOMMO, H9J2Q3_BOMMO, H9J5R3_BOMMO, H9JHQ5_BOMMO, H9JI00_BOMMO, H9JI01_BOMMO, H9JJD8_BOMMO, H9JJW9_BOMMO, H9JWN5_BOMMO
Synaptic cleft, and SH2 domain: Hig, H9JHQ5_BOMMO, H9JI00_BOMMO, H9JI01_BOMMO, H9JWN5_BOMMO
Mixed, incl. Spondin_N, and Negative regulation of centrosome cycle: H9JAV5_BOMMO, H9JCP1_BOMMO, H9JNE4_BOMMO, H9JNF4_BOMMO, H9JSR2_BOMMO, H9JV47_BOMMO
Mostly uncharacterized, incl. Domain found in Dishevelled, Egl-10, and Pleckstrin (DEP), and Neurotransmitter:sodium symporter activity: H9IZG7_BOMMO, H9IZG8_BOMMO, H9J8P5_BOMMO, H9JCD3_BOMMO, H9JCD4_BOMMO, H9JFG3_BOMMO, H9JL69_BOMMO, H9JNH8_BOMMO, H9JQ07_BOMMO, H9JQ09_BOMMO, H9JQC7_BOMMO, H9JQC8_BOMMO, H9JVM0_BOMMO
Mixed, incl. Neurotransmitter:sodium symporter activity, and BTB And C-terminal Kelch: H9IZG7_BOMMO, H9J8P5_BOMMO, H9JCD3_BOMMO, H9JCD4_BOMMO, H9JFG3_BOMMO, H9JL69_BOMMO, H9JNH8_BOMMO, H9JVM0_BOMMO
Mixed, incl. Domain found in Dishevelled, Egl-10, and Pleckstrin (DEP), and Ubiquitin conjugating enzyme binding: H9IZG8_BOMMO, H9JQ07_BOMMO, H9JQ09_BOMMO, H9JQC7_BOMMO, H9JQC8_BOMMO
Mixed, incl. Gamma interferon inducible lysosomal thiol reductase (GILT), and Thioesterase-like superfamily: H9ISS8_BOMMO, H9IT26_BOMMO, H9IT27_BOMMO, H9IXL5_BOMMO, H9J176_BOMMO, H9J1S6_BOMMO, H9J1Y2_BOMMO, H9J3T1_BOMMO, H9JA75_BOMMO, H9JA76_BOMMO, H9JA77_BOMMO, H9JAB6_BOMMO, H9JB04_BOMMO, H9JB05_BOMMO, H9JFR3_BOMMO, H9JG03_BOMMO, H9JG48_BOMMO, H9JJB3_BOMMO, H9JL47_BOMMO, H9JLD7_BOMMO, H9JN41_BOMMO, H9JNH1_BOMMO, H9JPS6_BOMMO, H9JQ78_BOMMO, H9JTX4_BOMMO, H9JV18_BOMMO
Mixed, incl. Thioesterase-like superfamily, and Lung seven transmembrane receptor: H9ISS8_BOMMO, H9IXL5_BOMMO, H9J1Y2_BOMMO, H9JA75_BOMMO, H9JA76_BOMMO, H9JA77_BOMMO, H9JAB6_BOMMO, H9JG48_BOMMO, H9JN41_BOMMO, H9JQ78_BOMMO, H9JV18_BOMMO
Thioesterase-like superfamily, and Signaling receptor activity: H9ISS8_BOMMO, H9JA75_BOMMO, H9JA76_BOMMO, H9JQ78_BOMMO, H9JV18_BOMMO
Mixed, incl. Gamma interferon inducible lysosomal thiol reductase (GILT), and Hatching: H9IT26_BOMMO, H9IT27_BOMMO, H9J176_BOMMO, H9J1S6_BOMMO, H9JB04_BOMMO, H9JB05_BOMMO, H9JFR3_BOMMO, H9JG03_BOMMO, H9JJB3_BOMMO, H9JL47_BOMMO, H9JLD7_BOMMO, H9JNH1_BOMMO
Gamma interferon inducible lysosomal thiol reductase (GILT), and Lysine metabolic process: H9J1S6_BOMMO, H9JFR3_BOMMO, H9JJB3_BOMMO, H9JL47_BOMMO, H9JLD7_BOMMO
Mostly uncharacterized, incl. Neural proliferation differentiation control-1 protein (NPDC1), and GRIP domain: H9ITF0_BOMMO, H9ITF1_BOMMO, H9ITR7_BOMMO, H9IV94_BOMMO, H9IVR9_BOMMO, H9IWT2_BOMMO, H9IWY5_BOMMO, H9IWY6_BOMMO, H9IWY7_BOMMO, H9IWY8_BOMMO, H9IWY9_BOMMO, H9IX06_BOMMO, H9IXT2_BOMMO, H9IZV7_BOMMO, H9J2U4_BOMMO, H9J3B2_BOMMO, H9J4U9_BOMMO, H9J7J4_BOMMO, H9J8X1_BOMMO, H9J8X2_BOMMO, H9JAJ6_BOMMO, H9JDZ3_BOMMO, H9JFE0_BOMMO, H9JI87_BOMMO, H9JJD5_BOMMO, H9JJF9_BOMMO, H9JK28_BOMMO, H9JQC9_BOMMO, H9JRD9_BOMMO, H9JTV8_BOMMO, H9JTV9_BOMMO, H9JVF2_BOMMO, H9JVF3_BOMMO, H9JX59_BOMMO
Mostly uncharacterized, incl. Neural proliferation differentiation control-1 protein (NPDC1), and GRIP domain: H9ITF0_BOMMO, H9ITF1_BOMMO, H9ITR7_BOMMO, H9IV94_BOMMO, H9IVR9_BOMMO, H9IWT2_BOMMO, H9IX06_BOMMO, H9IXT2_BOMMO, H9IZV7_BOMMO, H9J2U4_BOMMO, H9J3B2_BOMMO, H9J4U9_BOMMO, H9J7J4_BOMMO, H9J8X1_BOMMO, H9J8X2_BOMMO, H9JDZ3_BOMMO, H9JFE0_BOMMO, H9JI87_BOMMO, H9JJD5_BOMMO, H9JJF9_BOMMO, H9JK28_BOMMO, H9JQC9_BOMMO, H9JRD9_BOMMO, H9JTV8_BOMMO, H9JTV9_BOMMO, H9JX59_BOMMO
Mixed, incl. Translation activator activity, and IPT/TIG domain: H9ITR7_BOMMO, H9IVR9_BOMMO, H9IWT2_BOMMO, H9IX06_BOMMO, H9IZV7_BOMMO, H9J3B2_BOMMO, H9J4U9_BOMMO, H9J7J4_BOMMO, H9JJD5_BOMMO, H9JJF9_BOMMO, H9JK28_BOMMO, H9JRD9_BOMMO, H9JX59_BOMMO
Mixed, incl. Translation activator activity, and IPT/TIG domain: H9J7J4_BOMMO, H9JJD5_BOMMO, H9JJF9_BOMMO, H9JK28_BOMMO, H9JRD9_BOMMO, H9JX59_BOMMO
Mixed, incl. Domain involved in Ras-like GTPase signaling, and RUN domain: H9IV94_BOMMO, H9J2U4_BOMMO, H9JFE0_BOMMO, H9JI87_BOMMO, H9JTV8_BOMMO, H9JTV9_BOMMO
Mixed, incl. PRP38 family, and C-terminal to LisH motif.: H9ISY2_BOMMO, H9IW07_BOMMO, H9JM64_BOMMO, H9JRL7_BOMMO, H9JV91_BOMMO, H9JWH7_BOMMO
Mixed, incl. RNA 7-methylguanosine cap binding: H9IWY5_BOMMO, H9IWY6_BOMMO, H9IWY7_BOMMO, H9IWY9_BOMMO, H9JAJ6_BOMMO
Mixed, incl. Proteoglycan biosynthetic process, and A tetrasaccharide linker sequence is required for GAG synthesis: CPR149, H9IT62_BOMMO, H9IT63_BOMMO, H9ITA1_BOMMO, H9ITP1_BOMMO, H9ITX4_BOMMO, H9IZM9_BOMMO, H9IZT4_BOMMO, H9J033_BOMMO, H9J0R4_BOMMO, H9J0R5_BOMMO, H9J1B7_BOMMO, H9J1G6_BOMMO, H9J1Z9_BOMMO, H9J2J0_BOMMO, H9J4S9_BOMMO, H9J829_BOMMO, H9J8B3_BOMMO, H9J8I1_BOMMO, H9J8M4_BOMMO, H9J8M5_BOMMO, H9J937_BOMMO, H9JB81_BOMMO, H9JBW6_BOMMO, H9JBW7_BOMMO, H9JC59_BOMMO, H9JCL2_BOMMO, H9JD68_BOMMO, H9JDF5_BOMMO, H9JE18_BOMMO, H9JE29_BOMMO, H9JEA5_BOMMO, H9JF05_BOMMO, H9JF07_BOMMO, H9JF08_BOMMO, H9JG82_BOMMO, H9JKC2_BOMMO, H9JMP2_BOMMO, H9JMP3_BOMMO, H9JN62_BOMMO, H9JQ80_BOMMO, H9JQL0_BOMMO, H9JQL1_BOMMO, H9JRA2_BOMMO, H9JRA5_BOMMO, H9JRA7_BOMMO, H9JRD1_BOMMO, H9JRS6_BOMMO, H9JRS7_BOMMO, H9JRV6_BOMMO, H9JS80_BOMMO, H9JS81_BOMMO, H9JWM5_BOMMO, H9JY38_BOMMO, Bm_Bre5, SPARC
